Organism: Sorghum bicolor
Source: MapMan bin assignment (PLAZA 5.0)

Genes assigned to this bin (2):
- LOC8077233 (UTP--glucose-1-phosphate uridylyltransferase)
- LOC8085210 (UTP--glucose-1-phosphate uridylyltransferase)

MapMan bin: Carbohydrate metabolism > sucrose metabolism > biosynthesis > cytosolic UDP-glucose pyrophosphorylase
Identifier: 3.1.2.6
Parent bin: Carbohydrate metabolism > sucrose metabolism > biosynthesis
